Fatty acid beta-oxidation in Oceanicola granulosus HTCC2516

Class: Lipid metabolism. Proteins placed by automatic annotation (unreviewed entries).

Member: 3-hydroxyacyl-CoA dehydrogenase (EC 1.1.1.35). Genes: OG2516_13561 (Q2CE35), OG2516_18590 (Q2CHD8)
  a (3S)-3-hydroxyacyl-CoA + NAD(+) = a 3-oxoacyl-CoA + NADH + H(+) [RHEA:22432]
